Menaquinone biosynthesis in Nocardia arthritidis

Class: Quinol/quinone metabolism. Proteins placed by automatic annotation (unreviewed entries).

Sub-pathway: menaquinol from 1,4-dihydroxy-2-naphthoate
Step 1 of 2: 1,4-dihydroxy-2-naphthoate polyprenyltransferase (EC 2.5.1.74). Genes: menA (F5544_41175, A0A6G9YRV9)
  an all-trans-polyprenyl diphosphate + 1,4-dihydroxy-2-naphthoate + H(+) = a 2-demethylmenaquinol + CO2 + diphosphate [RHEA:26478]
Step 2 of 2: demethylmenaquinone methyltransferase (EC 2.1.1.163). Genes: menG (F5544_20675, A0A6G9YFJ6), menG (F5544_41085, A0A6G9YSE8)
  a 2-demethylmenaquinol + S-adenosyl-L-methionine = a menaquinol + S-adenosyl-L-homocysteine + H(+) [RHEA:42640]

Not placed at a step:
Member: o-succinylbenzoate synthase (EC 4.2.1.113). Genes: menC (F5544_44550, A0A6G9YV48)
  (1R,6R)-6-hydroxy-2-succinyl-cyclohexa-2,4-diene-1-carboxylate = 2-succinylbenzoate + H2O [RHEA:10196]
Member: 2-succinyl-5-enolpyruvyl-6-hydroxy-3-cyclohexene-1-carboxylic-acid synthase (EC 2.2.1.9). Genes: menD (F5544_41120, A0A6G9YS58)
  isochorismate + 2-oxoglutarate + H(+) = 5-enolpyruvoyl-6-hydroxy-2-succinyl-cyclohex-3-ene-1-carboxylate + CO2 [RHEA:25593]
Member: 1,4-dihydroxy-2-naphthoyl-CoA synthase (EC 4.1.3.36). Genes: menB (F5544_41135, A0A6G9YSF7)
  2-succinylbenzoyl-CoA + H(+) = 1,4-dihydroxy-2-naphthoyl-CoA + H2O [RHEA:26562]
Other members. Genes: menC (F5544_25035, A0A6G9YI26)
